A KEGG organism pathway
Organism: Pan troglodytes (chimpanzee) (Eukaryotes > Animals > Mammals > Primates)
Derived from the reference map by orthology, which does not show that the pathway is active here.

## Interactions and regulation (reference wiring, genes placed by orthology)
  Key: -> activation, -| inhibition, => induced expression, =| repressed expression, --- binding, -+- dissociation, ..> indirect effect, -/- lost interaction, ... state change.
  3',5'-Cyclic AMP -> RAPGEF2; PRKACB/PRKACG/PRKACA
  RAPGEF2 -> HRAS group (HRAS, KRAS, NRAS, RRAS, RRAS2, MRAS)
  HRAS group -> BRAF; RAF1; ARAF
  HRAS group is linked to MAP3K1 (relation type not given)
  ARAF -> MAP2K1; MAP2K2 (phosphorylation)
  MAP2K2 phosphorylates MAPK3/MAPK1
  MAPK3/MAPK1 --- LAMTOR3
  MAPK3/MAPK1 phosphorylates MAPT, STMN1, PLA2G4E group (PLA2G4E, PLA2G4A, PLA2G4B, PLA2G4C, PLA2G4D, PLA2G4F), MKNK1/MKNK2, RPS6KA3 group (RPS6KA3, RPS6KA1, RPS6KA2, RPS6KA6), ELK1, ELK4 and the complex of MYC + MAX
  LAMTOR3 --- MAP2K1; MAP2K2
  MAP2K1 phosphorylates MAPK3/MAPK1
  RPS6KA3 group phosphorylates ATF4
  MKNK1/MKNK2 phosphorylates ATF4
  RAF1 phosphorylates MAP2K1 and MAP2K2
  BRAF phosphorylates MAP2K1 and MAP2K2
  MAP3K1 phosphorylates CHUK group (CHUK, IKBKB, IKBKG, 100610002 [IKBKG]), MAP2K4, MAP2K1 and MAP2K2
  CHUK group ..> NFKB1 group (NFKB1, NFKB2, RELA, RELB)
  MAP2K4 --- MAPK8IP3; CRK/CRKL; FLNB/FLNC/FLNA; ARRB2/ARRB1
  MAP2K4 phosphorylates MAPK8/MAPK10/MAPK9
  MAPK8IP3 --- MAP3K1
  MAPK8/MAPK10/MAPK9 --- MAPK8IP3; CRK/CRKL
  MAPK8/MAPK10/MAPK9 phosphorylates JUN/FOS, JUND, ELK1 and TP53
  MAPK8/MAPK10/MAPK9 -| NFATC1; NFATC3 (phosphorylation)
  PRKACB/PRKACG/PRKACA phosphorylates RAP1A/RAP1B
  RAP1A/RAP1B -> BRAF
  Diacylglycerol -> PRKCA/PRKCB/PRKCG; PRKACB/PRKACG/PRKACA
  PRKCA/PRKCB/PRKCG phosphorylates HRAS group and RAF1
  CACNA1A group (CACNA1A, CACNA1B, CACNA1C, CACNA1D, CACNA1E, CACNA1F, CACNA1G, CACNA1H, CACNA1I, CACNA1S, CACNA2D1, CACNA2D2, CACNA2D3, CACNA2D4, CACNB1, CACNB2, CACNB3, CACNB4, CACNG1, CACNG2, CACNG3, CACNG4, CACNG5, CACNG6, CACNG7) is linked to RASGRF1/RASGRF2 and RASGRP1 group (RASGRP1, RASGRP2, RASGRP3, RASGRP4) via Calcium cation
  RASGRP1 group -> HRAS group
  RASGRF1/RASGRF2 -> HRAS group
  EGF group (EGF, EREG, AREG, FGF1, FGF2, FGF6, FGF17, FGF10, FGF22, FGF7, FGF16, FGF18, FGF4, FGF3, FGF20, FGF9, FGF8, FGF19, FGF21, FGF23, NGF, BDNF, NTF3, NTF4, INS, IGF1, IGF2, PDGFA, PDGFB, PDGFD, PDGFC, CSF1, KITLG, FLT3LG, VEGFA, VEGFB, PGF, VEGFC, VEGFD, HGF, ANGPT1, ANGPT2, ANGPT4, EFNA5, EFNA1, EFNA4, EFNA2, EFNA3) -> EGFR group (EGFR, ERBB2, ERBB3, ERBB4, FGFR1, FGFR2, FGFR3, FGFR4, NGFR, NTRK1, NTRK2, INSR, IGF1R, PDGFRA, PDGFRB, CSF1R, KIT, FLT3, FLT1, FLT4, KDR, MET, TEK, EPHA2)
  GNA12/GNG12/GNG14 -> RASA2
  RASA2 -| HRAS group
  SOS1/SOS2 --- GRB2
  SOS1/SOS2 -> HRAS group
  GRB2 --- EGFR group
  NF1 -| HRAS group
  RASA1 -| HRAS group
  PTPRR group (PTPRR, PTPN5, PTPN7, DUSP3) -| MAPK3/MAPK1 (dephosphorylation)
  DUSP1 group (DUSP1, DUSP7, DUSP4, DUSP16, DUSP8, DUSP5, DUSP2, DUSP6, DUSP9, DUSP10, DUSP3) -| MAPK3/MAPK1 (dephosphorylation)
  HSPA2 group (HSPA2, HSPA1L, HSPA8, HSPA1B, HSPA6, 107973291 [HSPA1_6_8], 748740 [HSPA1_6_8]) -| MAPK8/MAPK10/MAPK9
  PPP3CC group (PPP3CC, PPP3CA, PPP3CB, PPP3R2, PPP3R1) dephosphorylates NFATC1 and NFATC3
  the complex of SRF + ELK4 + ELK1 => FOS
  SRF --- ELK1; ELK4
  RAC1 group (RAC1, CDC42, RAC2, RAC3) -> MAP3K1; PAK1/PAK2
  PAK1/PAK2 phosphorylates MAP3K2/MAP3K3
  MAP4K4 phosphorylates MAP3K1
  MAP4K3 phosphorylates MAP3K1
  MAP3K8 phosphorylates MAP3K14, CHUK group, MAP2K1 and MAP2K2
  MAP3K14 ..> NFKB1 group
  MAP3K14 phosphorylates CHUK group
  PPM1A -| 107972404 [MAP2K3]/112206088 [MAP2K3]; MAP2K6; MAP2K7; MAP2K4 (dephosphorylation)
  MAP2K7 --- MAPK8IP3
  MAP2K7 phosphorylates MAPK8/MAPK10/MAPK9
  MAP2K6 phosphorylates MAPK14 group (MAPK14, MAPK13, MAPK12, MAPK11)
  MAPK14 group phosphorylates ATF2, ELK1, TP53, ELK4, DDIT3, MAX, MEF2C, MAPKAPK5, MAPKAPK2/MAPKAPK3, RPS6KA5/RPS6KA4 and CDC25B
  RPS6KA5/RPS6KA4 phosphorylates ATF4
  MAPKAPK2/MAPKAPK3 phosphorylates HSPB1 and ATF4
  MAPKAPK5 phosphorylates HSPB1
  107972404 [MAP2K3]/112206088 [MAP2K3] phosphorylates MAPK14 group
  MAPK8IP1/MAPK8IP2 --- MAPK8/MAPK10/MAPK9; MAP2K7; MAP3K11; MAP4K1
  MAP4K1 phosphorylates MAP3K11
  MAP3K11 --- MAPK8IP3
  MAP3K11 phosphorylates MAP2K7
  DUSP1 group -| MAPK8/MAPK10/MAPK9; MAPK14 group (dephosphorylation)
  MECOM -| MAPK8/MAPK10/MAPK9
  TNF -> TNFRSF1A
  TNFRSF1A is linked to TRADD (relation type not given)
  TRADD -> TRAF2
  TRADD -> CASP3 (indirect effect)
  CASP3 -> STK4/STK3; PAK1/PAK2; MAP3K1
  TRAF2 -> MAP4K2; MAP3K5; MAP3K1; TAB1
  TAB1 -> MAP3K7
  MAP3K7 phosphorylates MAP3K14, CHUK group, 107972404 [MAP2K3]/112206088 [MAP2K3], MAP2K6 and NLK
  MAP3K5 phosphorylates 107972404 [MAP2K3]/112206088 [MAP2K3] and MAP2K6
  IL1A/IL1B -> IL1R1/IL1RAP
  IL1R1/IL1RAP -> MYD88
  MYD88 -> IRAK4
  IRAK4 -> TRAF6 (indirect effect)
  TRAF6 --- TAB1
  FASLG -> FAS
  FAS -> DAXX
  DAXX -> MAP3K5
  TGFB1/TGFB2/TGFB3 -> TGFBR2/TGFBR1
  TGFBR2/TGFBR1 -> DAXX
  Lipopolysaccharide -> CD14
  CD14 ..> TAB1
  MAP3K12/MAP3K13 phosphorylates MAP2K7
  MAP3K20 phosphorylates MAP2K7
  MAP3K6 phosphorylates 107972404 [MAP2K3]/112206088 [MAP2K3] and MAP2K6
  AKT2/AKT1/AKT3 -| MAP3K5; MAP2K4 (phosphorylation)
  PTPRR group -| MAPK8/MAPK10/MAPK9; MAPK14 group (dephosphorylation)
  GADD45G/GADD45B/GADD45A -> MAP3K4
  MAP3K4 -> 107972404 [MAP2K3]/112206088 [MAP2K3]; MAP2K6 (phosphorylation)
  TAB2 --- TRAF6
  TAB2 -> MAP3K7
  ECSIT --- TRAF6
  TAOK3/TAOK1/TAOK2 -> 107972404 [MAP2K3]/112206088 [MAP2K3]; MAP2K6 (phosphorylation)
  PPM1B -| MAP3K7 (dephosphorylation)
  PPP5C -| MAP3K5 (dephosphorylation)
  MAP2K5 phosphorylates MAPK7
  MAPK7 phosphorylates NR4A1

## Genes
  CACNA1A (455766): voltage-dependent P/Q-type calcium channel subunit alpha-1A isoform X1 [K04344]
  CACNA1B (464893): voltage-dependent N-type calcium channel subunit alpha-1B isoform X1 [K04849]
  CACNA1C (466915): voltage-dependent L-type calcium channel subunit alpha-1C isoform X1 [K04850]
  CACNA1D (460447): voltage-dependent L-type calcium channel subunit alpha-1D isoform X1 [K04851]
  CACNA1E (457564): voltage-dependent R-type calcium channel subunit alpha-1E isoform X1 [K04852]
  CACNA1F (740711): voltage-dependent L-type calcium channel subunit alpha-1F [K04853]
  CACNA1G (455128): voltage-dependent T-type calcium channel subunit alpha-1G isoform X1 [K04854]
  CACNA1H (453813): voltage-dependent T-type calcium channel subunit alpha-1H isoform X10 [K04855]
  CACNA1I (458848): voltage-dependent T-type calcium channel subunit alpha-1I isoform X1 [K04856]
  CACNA1S (469635): voltage-dependent L-type calcium channel subunit alpha-1S isoform X1 [K04857]
  CACNA2D1 (463504): voltage-dependent calcium channel subunit alpha-2/delta-1 isoform X7 [K04858]
  CACNA2D2 (460396): voltage-dependent calcium channel subunit alpha-2/delta-2 isoform X1 [K04859]
  CACNA2D3 (460457): voltage-dependent calcium channel subunit alpha-2/delta-3 isoform X1 [K04860]
  CACNA2D4 (466912): voltage-dependent calcium channel subunit alpha-2/delta-4 isoform X8 [K04861]
  CACNB1 (454624): voltage-dependent L-type calcium channel subunit beta-1 isoform X1 [K04862]
  CACNB2 (740138): voltage-dependent L-type calcium channel subunit beta-2 isoform X1 [K04863]
  CACNB3 (451867): voltage-dependent L-type calcium channel subunit beta-3 isoform X1 [K04864]
  CACNB4 (459660): voltage-dependent L-type calcium channel subunit beta-4 isoform X3 [K04865]
  CACNG1 (741106): voltage-dependent calcium channel gamma-1 subunit [K04866]
  CACNG2 (458799): voltage-dependent calcium channel gamma-2 subunit [K04867]
  CACNG3 (746707): voltage-dependent calcium channel gamma-3 subunit [K04868]
  CACNG4 (741406): voltage-dependent calcium channel gamma-4 subunit [K04869]
  CACNG5 (100609964): voltage-dependent calcium channel gamma-5 subunit [K04870]
  CACNG6 (749208): voltage-dependent calcium channel gamma-6 subunit isoform X1 [K04871]
  CACNG7 (749196): voltage-dependent calcium channel gamma-7 subunit isoform X1 [K04872]
  PRKACB (469367): cAMP-dependent protein kinase catalytic subunit beta isoform X11 [K04345; EC 2.7.11.11]
  PRKACG (472944): cAMP-dependent protein kinase catalytic subunit gamma [K04345; EC 2.7.11.11]
  PRKACA (107966260): cAMP-dependent protein kinase catalytic subunit alpha isoform X1 [K04345; EC 2.7.11.11]
  PRKCA (454832): protein kinase C alpha type isoform X2 [K02677; EC 2.7.11.13]
  PRKCB (453993): protein kinase C beta type isoform X2 [K02677, K19662; EC 2.7.11.13, 2.7.11.13]
  PRKCG (456276): protein kinase C gamma type [K02677, K19663; EC 2.7.11.13, 2.7.11.13]
  GNA12 (463234): guanine nucleotide-binding protein subunit alpha-12 isoform X1 [K04346]
  GNG12 (100609242): guanine nucleotide-binding protein G(I)/G(S)/G(O) subunit gamma-12 isoform X2 [K04347]
  GNG14 (107969673): LOW QUALITY PROTEIN: putative guanine nucleotide-binding protein G(I)/G(S)/G(O) subunit gamma-14 [K04347]
  PPP3CC (742406): serine/threonine-protein phosphatase 2B catalytic subunit gamma isoform isoform X1 [K04348; EC 3.1.3.16]
  PPP3CA (461403): serine/threonine-protein phosphatase 2B catalytic subunit alpha isoform isoform X1 [K04348; EC 3.1.3.16]
  PPP3CB (450898): serine/threonine-protein phosphatase 2B catalytic subunit beta isoform isoform X4 [K04348; EC 3.1.3.16]
  PPP3R2 (736325): calcineurin subunit B type 2 [K06268]
  PPP3R1 (100613118): calcineurin subunit B type 1 isoform X2 [K06268]
  RASGRF1 (453575): ras-specific guanine nucleotide-releasing factor 1 isoform X4 [K04349]
  RASGRF2 (461771): ras-specific guanine nucleotide-releasing factor 2 isoform X2 [K12326]
  RASGRP1 (453316): RAS guanyl-releasing protein 1 isoform X2 [K04350]
  RASGRP2 (451298): RAS guanyl-releasing protein 2 isoform X1 [K12361]
  RASGRP3 (470348): ras guanyl-releasing protein 3 isoform X1 [K12362]
  RASGRP4 (468867): RAS guanyl-releasing protein 4 [K12363]
  RAPGEF2 (461577): rap guanine nucleotide exchange factor 2 isoform X13 [K08018]
  NF1 (454566): neurofibromin isoform X11 [K08052]
  RASA1 (461762): ras GTPase-activating protein 1 isoform X3 [K04352]
  RASA2 (460741): ras GTPase-activating protein 2 isoform X1 [K08053]
  RAP1A (469408): ras-related protein Rap-1A [K04353]
  RAP1B (452065): ras-related protein Rap-1b [K07836]
  EGF (461435): pro-epidermal growth factor isoform X3 [K04357]
  EREG (740028): proepiregulin [K09784]
  AREG (461251): amphiregulin [K09782]
  FGF1 (462158): fibroblast growth factor 1 isoform X1 [K04358, K18496]
  FGF2 (641462): fibroblast growth factor 2 [K04358, K18497]
  FGF6 (747181): fibroblast growth factor 6 [K04358]
  FGF17 (472708): fibroblast growth factor 17 isoform X1 [K04358]
  FGF10 (471553): fibroblast growth factor 10 [K04358]
  FGF22 (468631): fibroblast growth factor 22 isoform X2 [K04358]
  FGF7 (744975): fibroblast growth factor 7 [K04358]
  FGF16 (473676): fibroblast growth factor 16 [K04358]
  FGF18 (739611): fibroblast growth factor 18 [K04358]
  FGF4 (747727): fibroblast growth factor 4 [K04358]
  FGF3 (466693): fibroblast growth factor 3 [K04358]
  FGF20 (739665): fibroblast growth factor 20 [K04358]
  FGF9 (744731): fibroblast growth factor 9 [K04358]
  FGF8 (101056934): fibroblast growth factor 8 isoform X1 [K04358]
  FGF19 (747710): fibroblast growth factor 19 [K04358, K22603]
  FGF21 (468948): fibroblast growth factor 21 [K04358, K22429]
  FGF23 (747164): fibroblast growth factor 23 [K04358, K22428]
  NGF (469423): beta-nerve growth factor precursor [K02582]
  BDNF (503511): brain-derived neurotrophic factor precursor [K04355]
  NTF3 (466931): neurotrophin-3 [K04356]
  NTF4 (747850): neurotrophin-4 [K12457]
  INS (449570): insulin preproprotein [K04526]
  IGF1 (741055): insulin-like growth factor I isoform X6 [K05459]
  IGF2 (742381): insulin-like growth factor II isoform X2 [K13769]
  PDGFA (740202): platelet-derived growth factor subunit A isoform X2 [K04359]
  PDGFB (458844): platelet-derived growth factor subunit B isoform X1 [K04359, K17386]
  PDGFD (466765): platelet-derived growth factor D isoform X2 [K05450]
  PDGFC (736477): platelet-derived growth factor C [K05450]
  CSF1 (457127): macrophage colony-stimulating factor 1 isoform X5 [K05453]
  KITLG (452114): kit ligand isoform X4 [K05461]
  FLT3LG (100610021): fms-related tyrosine kinase 3 ligand isoform X1 [K05454]
  VEGFA (736875): vascular endothelial growth factor A isoform X1 [K05448]
  VEGFB (741897): vascular endothelial growth factor B isoform X2 [K16858]
  PGF (741830): placenta growth factor isoform X3 [K16859]
  VEGFC (471358): vascular endothelial growth factor C [K05449]
  VEGFD (465508): vascular endothelial growth factor D [K05449]
  HGF (463503): hepatocyte growth factor isoform X3 [K05460]
  ANGPT1 (464334): angiopoietin-1 isoform X2 [K05465]
  ANGPT2 (742508): angiopoietin-2 isoform X2 [K05466]
  ANGPT4 (469856): angiopoietin-4 [K05467]
  EFNA5 (471594): ephrin-A5 isoform X2 [K05462]
  EFNA1 (740136): ephrin-A1 isoform X1 [K05462]
  EFNA4 (469510): ephrin-A4 isoform X3 [K05462]
  EFNA2 (749957): ephrin-A2 [K05462]
  EFNA3 (740911): ephrin-A3 isoform X1 [K05462]
  EGFR (463415): epidermal growth factor receptor isoform X2 [K04361; EC 2.7.10.1]
  ERBB2 (454636): receptor tyrosine-protein kinase erbB-2 isoform X1 [K05083; EC 2.7.10.1]
  ERBB3 (451980): receptor tyrosine-protein kinase erbB-3 isoform X2 [K05084; EC 2.7.10.1]
  ERBB4 (459919): receptor tyrosine-protein kinase erbB-4 isoform X5 [K05085; EC 2.7.10.1]
  FGFR1 (464122): fibroblast growth factor receptor 1 isoform X1 [K04362; EC 2.7.10.1]
  FGFR2 (466220): fibroblast growth factor receptor 2 isoform X12 [K05093; EC 2.7.10.1]
  FGFR3 (461067): fibroblast growth factor receptor 3 isoform X1 [K05094; EC 2.7.10.1]
  FGFR4 (462301): fibroblast growth factor receptor 4 isoform X1 [K05095; EC 2.7.10.1]
  NGFR (455206): tumor necrosis factor receptor superfamily member 16 [K02583]
  NTRK1 (457408): high affinity nerve growth factor receptor isoform X2 [K03176; EC 2.7.10.1]
  NTRK2 (735394): BDNF/NT-3 growth factors receptor isoform X1 [K04360; EC 2.7.10.1]
  INSR (455649): insulin receptor isoform X1 [K04527; EC 2.7.10.1]
  IGF1R (453676): insulin-like growth factor 1 receptor isoform X1 [K05087; EC 2.7.10.1]
  PDGFRA (461318): platelet-derived growth factor receptor alpha isoform X1 [K04363; EC 2.7.10.1]
  PDGFRB (462188): platelet-derived growth factor receptor beta isoform X1 [K05089; EC 2.7.10.1]
  CSF1R (462187): macrophage colony-stimulating factor 1 receptor isoform X1 [K05090; EC 2.7.10.1]
  KIT (461316): mast/stem cell growth factor receptor Kit isoform X1 [K05091; EC 2.7.10.1]
  FLT3 (452508): receptor-type tyrosine-protein kinase FLT3 [K05092; EC 2.7.10.1]
  FLT1 (452512): vascular endothelial growth factor receptor 1 isoform X9 [K05096; EC 2.7.10.1]
  FLT4 (462339): vascular endothelial growth factor receptor 3 isoform X2 [K05097; EC 2.7.10.1]
  KDR (461315): vascular endothelial growth factor receptor 2 [K05098; EC 2.7.10.1]
  MET (463671): hepatocyte growth factor receptor precursor [K05099; EC 2.7.10.1]
  TEK (465028): angiopoietin-1 receptor isoform X1 [K05121; EC 2.7.10.1]
  EPHA2 (456472): ephrin type-A receptor 2 isoform X1 [K05103; EC 2.7.10.1]
  GRB2 (737245): growth factor receptor-bound protein 2 [K04364]
  SOS1 (459171): son of sevenless homolog 1 isoform X2 [K03099]
  SOS2 (452897): son of sevenless homolog 2 isoform X1 [K03099]
  HRAS (466302): GTPase HRas isoform X1 [K02833]
  KRAS (473387): GTPase KRas isoform X1 [K07827]
  NRAS (742713): GTPase NRas [K07828]
  RRAS (468955): ras-related protein R-Ras [K07829]
  RRAS2 (451038): ras-related protein R-Ras2 isoform X2 [K07830]
  MRAS (470938): ras-related protein M-Ras isoform X1 [K07831]
  ARAF (100614256): serine/threonine-protein kinase A-Raf isoform X1 [K08845; EC 2.7.11.1]
  BRAF (463781): serine/threonine-protein kinase B-raf isoform X2 [K04365; EC 2.7.11.1]
  RAF1 (460182): RAF proto-oncogene serine/threonine-protein kinase isoform X2 [K04366; EC 2.7.11.1]
  MAP2K1 (450188): dual specificity mitogen-activated protein kinase kinase 1 [K04368; EC 2.7.12.2]
  MAP2K2 (456390): dual specificity mitogen-activated protein kinase kinase 2 isoform X1 [K04369; EC 2.7.12.2]
  LAMTOR3 (461399): ragulator complex protein LAMTOR3 [K04370]
  MAPK3 (454037): mitogen-activated protein kinase 3 isoform X1 [K04371; EC 2.7.11.24]
  MAPK1 (458680): mitogen-activated protein kinase 1 [K04371; EC 2.7.11.24]
  MKNK1 (469189): MAP kinase-interacting serine/threonine-protein kinase 1 isoform X7 [K04372; EC 2.7.11.1]
  MKNK2 (455561): MAP kinase-interacting serine/threonine-protein kinase 2 isoform X1 [K04372; EC 2.7.11.1]
  RPS6KA3 (450110): ribosomal protein S6 kinase alpha-3 isoform X1 [K04373; EC 2.7.11.1]
  RPS6KA1 (456664): ribosomal protein S6 kinase alpha-1 isoform X5 [K04373; EC 2.7.11.1]
  RPS6KA2 (463127): ribosomal protein S6 kinase alpha-2 isoform X1 [K04373; EC 2.7.11.1]
  RPS6KA6 (743327): ribosomal protein S6 kinase alpha-6 isoform X1 [K04373; EC 2.7.11.1]
  ATF4 (744513): cyclic AMP-dependent transcription factor ATF-4 [K04374]
  ELK1 (473591): ETS domain-containing protein Elk-1 [K04375]
  ELK4 (742304): ETS domain-containing protein Elk-4 [K04376]
  MYC (464393): myc proto-oncogene protein [K04377]
  SRF (462709): serum response factor isoform X1 [K04378]
  FOS (453047): proto-oncogene c-Fos [K04379]
  MAPT (450177): microtubule-associated protein tau [K04380]
  STMN1 (456650): stathmin [K04381]
  PLA2G4E (467664): cytosolic phospholipase A2 epsilon [K16342; EC 3.1.1.4]
  PLA2G4A (469617): cytosolic phospholipase A2 isoform X1 [K16342; EC 3.1.1.4]
  PLA2G4B (747584): LOW QUALITY PROTEIN: cytosolic phospholipase A2 beta [K16342; EC 3.1.1.4]
  PLA2G4C (468935): cytosolic phospholipase A2 gamma isoform X4 [K16342; EC 3.1.1.4]
  PLA2G4D (100610135): cytosolic phospholipase A2 delta [K16342; EC 3.1.1.4]
  PLA2G4F (453356): cytosolic phospholipase A2 zeta isoform X2 [K16342; EC 3.1.1.4]
  TNF (494186): tumor necrosis factor [K03156]
  IL1A (470485): interleukin-1 alpha [K04383]
  IL1B (450200): interleukin-1 beta [K04519]
  TGFB1 (456060): transforming growth factor beta-1 isoform X2 [K13375]
  TGFB2 (457742): transforming growth factor beta-2 isoform X1 [K13376]
  TGFB3 (453054): transforming growth factor beta-3 isoform X1 [K13377]
  TNFRSF1A (466934): tumor necrosis factor receptor superfamily member 1A [K03158]
  IL1R1 (459460): interleukin-1 receptor type 1 isoform X1 [K04386]
  IL1RAP (460935): interleukin-1 receptor accessory protein isoform X1 [K04723]
  TGFBR1 (472992): TGF-beta receptor type-1 isoform X2 [K04674; EC 2.7.11.30]
  TGFBR2 (460243): TGF-beta receptor type-2 isoform X2 [K04388; EC 2.7.11.30]
  FASLG (469584): tumor necrosis factor ligand superfamily member 6 [K04389]
  FAS (738331): tumor necrosis factor receptor superfamily member 6 isoform X1 [K04390]
  CD14 (462118): monocyte differentiation antigen CD14 precursor [K04391]
  RAC1 (741907): ras-related C3 botulinum toxin substrate 1 [K04392]
  RAC2 (742575): ras-related C3 botulinum toxin substrate 2 [K07860]
  RAC3 (747131): ras-related C3 botulinum toxin substrate 3 isoform X1 [K07861]
  CDC42 (456609): cell division control protein 42 homolog [K04393]
  TRADD (454154): tumor necrosis factor receptor type 1-associated DEATH domain protein isoform X1 [K03171]
  CASP3 (461669): caspase-3 [K02187; EC 3.4.22.56]
  TRAF2 (464876): TNF receptor-associated factor 2 isoform X1 [K03173; EC 2.3.2.27]
  DAXX (462613): death domain-associated protein 6 isoform X2 [K02308]
  MYD88 (460269): myeloid differentiation primary response protein MyD88 [K04729]
  IRAK4 (466962): interleukin-1 receptor-associated kinase 4 isoform X3 [K04733; EC 2.7.11.1]
  TRAF6 (451702): TNF receptor-associated factor 6 isoform X1 [K03175; EC 2.3.2.27]
  GADD45G (464585): growth arrest and DNA damage-inducible protein GADD45 gamma [K04402]
  GADD45B (744311): growth arrest and DNA damage-inducible protein GADD45 beta [K04402]
  GADD45A (456929): growth arrest and DNA damage-inducible protein GADD45 alpha isoform X2 [K04402]
  TAB1 (458845): TGF-beta-activated kinase 1 and MAP3K7-binding protein 1 isoform X1 [K04403]
  TAB2 (463057): TGF-beta-activated kinase 1 and MAP3K7-binding protein 2 isoform X1 [K04404]
  ECSIT (455733): evolutionarily conserved signaling intermediate in Toll pathway, mitochondrial isoform X1 [K04405]
  MAP4K3 (459173): mitogen-activated protein kinase kinase kinase kinase 3 isoform X1 [K04406; EC 2.7.11.1]
  MAP4K4 (459459): mitogen-activated protein kinase kinase kinase kinase 4 isoform X1 [K04407; EC 2.7.11.1]
  MAP4K1 (748652): mitogen-activated protein kinase kinase kinase kinase 1 isoform X1 [K04408; EC 2.7.11.1]
  PAK1 (451439): serine/threonine-protein kinase PAK 1 isoform X1 [K04409; EC 2.7.11.1]
  PAK2 (460965): serine/threonine-protein kinase PAK 2 [K04410; EC 2.7.11.1]
  STK4 (458275): serine/threonine-protein kinase 4 [K04411]
  STK3 (472829): serine/threonine-protein kinase 3 isoform X3 [K04412]
  MAP4K2 (451301): mitogen-activated protein kinase kinase kinase kinase 2 isoform X5 [K04414; EC 2.7.11.1]
  MAP3K8 (450384): mitogen-activated protein kinase kinase kinase 8 [K04415; EC 2.7.11.25]
  MAP3K1 (471543): mitogen-activated protein kinase kinase kinase 1 [K04416; EC 2.7.11.25]
  MAP3K11 (451326): mitogen-activated protein kinase kinase kinase 11 isoform X2 [K04419; EC 2.7.11.25]
  MAP3K2 (736244): mitogen-activated protein kinase kinase kinase 2 [K04420; EC 2.7.11.25]
  MAP3K3 (468286): mitogen-activated protein kinase kinase kinase 3 isoform X1 [K04421; EC 2.7.11.25]
  MAP3K13 (737524): mitogen-activated protein kinase kinase kinase 13 isoform X1 [K04422; EC 2.7.11.25]
  MAP3K12 (451940): mitogen-activated protein kinase kinase kinase 12 isoform X1 [K04423; EC 2.7.11.25]
  MAP3K20 (459745): mitogen-activated protein kinase kinase kinase 20 isoform X1 [K04424; EC 2.7.11.25]
  MAP3K6 (456674): mitogen-activated protein kinase kinase kinase 6 isoform X2 [K04425; EC 2.7.11.25]
  MAP3K5 (463023): mitogen-activated protein kinase kinase kinase 5 isoform X1 [K04426; EC 2.7.11.25]
  MAP3K7 (462888): mitogen-activated protein kinase kinase kinase 7 isoform X1 [K04427; EC 2.7.11.25]
  MAP3K4 (463119): mitogen-activated protein kinase kinase kinase 4 isoform X1 [K04428; EC 2.7.11.25]
  TAOK3 (452292): serine/threonine-protein kinase TAO3 isoform X1 [K04429; EC 2.7.11.1]
  TAOK1 (454548): serine/threonine-protein kinase TAO1 [K04429; EC 2.7.11.1]
  TAOK2 (454033): serine/threonine-protein kinase TAO2 isoform X2 [K04429; EC 2.7.11.1]
  MAP2K4 (455065): dual specificity mitogen-activated protein kinase kinase 4 isoform X1 [K04430; EC 2.7.12.2]
  MAP2K7 (743199): dual specificity mitogen-activated protein kinase kinase 7 isoform X3 [K04431; EC 2.7.12.2]
  107972404: dual specificity mitogen-activated protein kinase kinase 3 isoform X1 [K04432; EC 2.7.12.2]
  112206088: dual specificity mitogen-activated protein kinase kinase 3-like [K04432; EC 2.7.12.2]
  MAP2K6 (468310): dual specificity mitogen-activated protein kinase kinase 6 isoform X2 [K04433; EC 2.7.12.2]
  MAPK8IP1 (451148): C-Jun-amino-terminal kinase-interacting protein 1 isoform X1 [K04434]
  MAPK8IP2 (458945): C-Jun-amino-terminal kinase-interacting protein 2 isoform X2 [K04435]
  MAPK8IP3 (453825): C-Jun-amino-terminal kinase-interacting protein 3 isoform X10 [K04436]
  FLNB (460476): filamin-B isoform X2 [K04437]
  FLNC (463711): filamin-C isoform X2 [K04437]
  FLNA (465940): filamin-A isoform X1 [K04437]
  CRK (747142): adapter molecule crk isoform X1 [K04438]
  CRKL (107970369): crk-like protein [K04438]
  ARRB2 (454450): beta-arrestin-2 isoform X2 [K04439]
  ARRB1 (451424): beta-arrestin-1 isoform X1 [K04439]
  MAPK8 (450445): mitogen-activated protein kinase 8 isoform X1 [K04440; EC 2.7.11.24]
  MAPK10 (461358): mitogen-activated protein kinase 10 isoform X3 [K04440; EC 2.7.11.24]
  MAPK9 (462336): mitogen-activated protein kinase 9 isoform X1 [K04440; EC 2.7.11.24]
  MAPK14 (450161): mitogen-activated protein kinase 14 [K04441; EC 2.7.11.24]
  MAPK13 (462644): mitogen-activated protein kinase 13 [K04441; EC 2.7.11.24]
  MAPK12 (747077): mitogen-activated protein kinase 12 isoform X1 [K04441; EC 2.7.11.24]
  MAPK11 (104003820): mitogen-activated protein kinase 11 [K04441; EC 2.7.11.24]
  MAPKAPK5 (738233): MAP kinase-activated protein kinase 5 isoform X5 [K04442; EC 2.7.11.1]
  MAPKAPK2 (744091): MAP kinase-activated protein kinase 2 isoform X2 [K04443; EC 2.7.11.1]
  MAPKAPK3 (460400): MAP kinase-activated protein kinase 3 [K04444; EC 2.7.11.1]
  RPS6KA5 (739162): ribosomal protein S6 kinase alpha-5 isoform X1 [K04445; EC 2.7.11.1]
  RPS6KA4 (451715): ribosomal protein S6 kinase alpha-4 isoform X2 [K16510; EC 2.7.11.1]
  CDC25B (458064): M-phase inducer phosphatase 2 isoform X3 [K05866; EC 3.1.3.48]
  NFATC1 (455485): nuclear factor of activated T-cells, cytoplasmic 1 isoform X2 [K04446]
  NFATC3 (454184): nuclear factor of activated T-cells, cytoplasmic 3 isoform X6 [K17333]
  JUN (456893): transcription factor AP-1 [K04448]
  JUND (104003292): transcription factor jun-D [K04449]
  ATF2 (101059354): cyclic AMP-dependent transcription factor ATF-2 [K04450]
  TP53 (455214): cellular tumor antigen p53 isoform X2 [K04451]
  DDIT3 (452017): DNA damage-inducible transcript 3 protein isoform X1 [K04452]
  MAX (452972): protein max isoform X1 [K04453]
  MEF2C (461760): myocyte-specific enhancer factor 2C isoform X11 [K04454]
  HSPB1 (463488): heat shock protein beta-1 [K04455]
  AKT2 (456035): RAC-beta serine/threonine-protein kinase isoform X4 [K04456; EC 2.7.11.1]
  AKT1 (740898): RAC-alpha serine/threonine-protein kinase isoform X1 [K04456; EC 2.7.11.1]
  AKT3 (100609583): RAC-gamma serine/threonine-protein kinase [K04456; EC 2.7.11.1]
  PPM1A (452950): protein phosphatase 1A isoform X1 [K04457; EC 3.1.3.16]
  PTPRR (452076): receptor-type tyrosine-protein phosphatase R isoform X3 [K04458; EC 3.1.3.48]
  PTPN5 (466462): tyrosine-protein phosphatase non-receptor type 5 isoform X1 [K04458, K18018; EC 3.1.3.48, 3.1.3.48]
  PTPN7 (739158): tyrosine-protein phosphatase non-receptor type 7 isoform X6 [K04458, K18019; EC 3.1.3.48, 3.1.3.48]
  DUSP1 (471742): dual specificity protein phosphatase 1 [K04459, K21278; EC 3.1.3.16, 3.1.3.48, 3.1.3.16, 3.1.3.48]
  DUSP7 (470826): dual specificity protein phosphatase 7 [K04459; EC 3.1.3.16, 3.1.3.48]
  DUSP4 (464497): dual specificity protein phosphatase 4 isoform X2 [K04459; EC 3.1.3.16, 3.1.3.48]
  DUSP16 (465297): dual specificity protein phosphatase 16 [K04459; EC 3.1.3.16, 3.1.3.48]
  DUSP8 (746336): dual specificity protein phosphatase 8 isoform X1 [K04459; EC 3.1.3.16, 3.1.3.48]
  DUSP5 (738584): dual specificity protein phosphatase 5 [K04459; EC 3.1.3.16, 3.1.3.48]
  DUSP2 (741723): dual specificity protein phosphatase 2 [K04459; EC 3.1.3.16, 3.1.3.48]
  DUSP6 (452115): dual specificity protein phosphatase 6 [K04459, K21946; EC 3.1.3.16, 3.1.3.48, 3.1.3.16, 3.1.3.48]
  DUSP9 (740713): dual specificity protein phosphatase 9 [K04459, K18498; EC 3.1.3.16, 3.1.3.48, 3.1.3.16, 3.1.3.48]
  DUSP10 (469145): dual specificity protein phosphatase 10 [K04459, K20216; EC 3.1.3.16, 3.1.3.48, 3.1.3.16, 3.1.3.48]
  DUSP3 (468271): dual specificity protein phosphatase 3 [K04459, K17614; EC 3.1.3.16, 3.1.3.48, 3.1.3.16, 3.1.3.48]
  PPP5C (456150): serine/threonine-protein phosphatase 5 isoform X2 [K04460; EC 3.1.3.16]
  PPM1B (470365): protein phosphatase 1B isoform X4 [K04461; EC 3.1.3.16]
  HSPA2 (450139): heat shock-related 70 kDa protein 2 [K03283]
  HSPA1L (471967): heat shock 70 kDa protein 1-like isoform X1 [K03283]
  HSPA8 (451629): heat shock cognate 71 kDa protein [K03283]
  107973291: heat shock 70 kDa protein 1-like [K03283]
  HSPA1B (745166): heat shock 70 kDa protein 1 [K03283]
  HSPA6 (112205859): heat shock 70 kDa protein 6 [K03283]
  748740: LOW QUALITY PROTEIN: heat shock 70 kDa protein 6 [K03283]
  MECOM (460837): MDS1 and EVI1 complex locus protein EVI1 isoform X7 [K04462; EC 2.1.1.367]
  MAP2K5 (453532): dual specificity mitogen-activated protein kinase kinase 5 isoform X2 [K04463; EC 2.7.12.2]
  MAPK7 (454499): mitogen-activated protein kinase 7 isoform X3 [K04464; EC 2.7.11.24]
  NR4A1 (451913): nuclear receptor subfamily 4 group A member 1 isoform X4 [K04465]
  MAP3K14 (454750): mitogen-activated protein kinase kinase kinase 14 isoform X1 [K04466; EC 2.7.11.25]
  CHUK (450673): inhibitor of nuclear factor kappa-B kinase subunit alpha [K04467; EC 2.7.11.10]
  IKBKB (472749): inhibitor of nuclear factor kappa-B kinase subunit beta isoform X1 [K07209; EC 2.7.11.10]
  100610002: NF-kappa-B essential modulator [K07210]
  IKBKG (100609537): LOW QUALITY PROTEIN: NF-kappa-B essential modulator [K07210]
  NLK (739132): serine/threonine-protein kinase NLK isoform X1 [K04468; EC 2.7.11.24]
  NFKB1 (461406): nuclear factor NF-kappa-B p105 subunit isoform X3 [K02580]
  NFKB2 (450697): nuclear factor NF-kappa-B p100 subunit isoform X1 [K04469]
  RELA (466665): transcription factor p65 [K04735]
  RELB (456119): transcription factor RelB isoform X1 [K09253]

## Compounds on the reference map, across all species
Calcium cation; Diacylglycerol; Lipopolysaccharide; 3',5'-Cyclic AMP; D-myo-Inositol 1,4,5-trisphosphate

The pathway described above: MAPK signaling pathway - Pan troglodytes (chimpanzee)
KEGG pathway ptr04010
Class: Environmental Information Processing > Signal transduction

The mitogen-activated protein kinase (MAPK) cascade is a highly conserved module that is involved in various cellular functions, including cell proliferation, differentiation and migration. Mammals express at least four distinctly regulated groups of MAPKs, extracellular signal-related kinases (ERK)-1/2, Jun amino-terminal kinases (JNK1/2/3), p38 proteins (p38alpha/beta/gamma/delta) and ERK5, that are activated by specific MAPKKs: MEK1/2 for ERK1/2, MKK3/6 for the p38, MKK4/7 (JNKK1/2) for the JNKs, and MEK5 for ERK5. Each MAPKK, however, can be activated by more than one MAPKKK, increasing the complexity and diversity of MAPK signalling. Presumably each MAPKKK confers responsiveness to distinct stimuli. For example, activation of ERK1/2 by growth factors depends on the MAPKKK c-Raf, but other MAPKKKs may activate ERK1/2 in response to pro-inflammatory stimuli.

## References
  Chen Z et al. MAP kinases. Chem Rev 101:2449-76 (2001)
  Tanoue T and Nishida E. Docking interactions in the mitogen-activated protein kinase cascades. Pharmacol Ther 93:193-202 (2002)
  Dent P et al. MAPK pathways in radiation responses. Oncogene 22:5885-96 (2003)
  Huang EJ and Reichardt LF. Trk receptors: roles in neuronal signal transduction. Annu Rev Biochem 72:609-42 (2003)
  Harper SJ and LoGrasso P. Signalling for survival and death in neurones: the role of stress-activated kinases, JNK and p38. Cell Signal 13:299-310 (2001)
  Takeda K and Ichijo H. Neuronal p38 MAPK signalling: an emerging regulator of cell fate and function in the nervous system. Genes Cells 7:1099-111 (2002)
  Yang SH et al. Transcriptional regulation by the MAP kinase signaling cascades. Gene 320:3-21 (2003)
  Zhu X et al. The role of mitogen-activated protein kinase pathways in Alzheimer's disease. Neurosignals 11:270-81 (2002)
  Cho H et al. Silica induces nuclear factor-kappaB activation through TAK1 and NIK in Rat2 cell line. Toxicol Lett 143:323-30 (2003)
